AGORA2 Lactobacillus taiwanensis DSM 21401: genome-scale metabolic model of Lactobacillus taiwanensis DSM 21401 (version 2.01)
AGORA2 reconstructs the metabolism of human-associated microbes: drafts from KBase/ModelSEED refined with the DEMETER pipeline (Heinken et al. 2023, PMID 36658342).

The model has 777 reactions, 750 metabolites and 437 genes. Metabolites by compartment: cytoplasm 645, extracellular 105.
Reactions are grouped by the subsystem they have in other AGORA2 strains.

Subsystems (reactions, genes):
- Exchange/demand reaction: 115, 111
- Transport, extracellular: 111, 79
- Glycerophospholipid metabolism: 85, 14
- Cell wall biosynthesis: 65, 22
- Fatty acid synthesis: 64, 1
- Nucleotide interconversion: 45, 24
- Glycolysis/gluconeogenesis: 25, 26
- Pyrimidine synthesis: 23, 16
- Peptide metabolism: 18, 2
- Starch and sucrose metabolism: 14, 7
- Pentose phosphate pathway: 14, 12
- Pyruvate metabolism: 13, 14
- Aminosugar metabolism: 12, 11
- Ubiquinone and other terpenoid-quinone biosynthesis: 12, 1
- Folate metabolism: 10, 5
- Respiration: 8, 12
- CoA synthesis: 7, 5
- Vitamin B2 metabolism: 7, 7
- Citric acid cycle: 7, 5
- NAD metabolism: 7, 5
- Fatty acid oxidation: 6, 1
- Vitamin B12 metabolism: 6, 0
- Galactose metabolism: 6, 8
- Lysine metabolism: 5, 5
- Alanine and aspartate metabolism: 5, 4
- Pyrimidine catabolism: 5, 5
- Cholesterol metabolism: 5, 3
- Squalene and cholesterol synthesis: 5, 5
- Terpenoid backbone biosynthesis: 5, 2
- Vitamin B6 metabolism: 5, 3
- Fructose and mannose metabolism: 5, 4
- Valine, leucine, and isoleucine metabolism: 5, 1
- Nucleotide salvage pathway: 4, 6
- Methionine and cysteine metabolism: 4, 3
- Glutamate metabolism: 4, 3
- Thiamine metabolism: 4, 4
- Arginine and proline metabolism: 3, 2
- Glycine, serine, alanine, and threonine metabolism: 3, 3
- Butanoate metabolism: 2, 2
- Purine catabolism: 2, 5
- Purine synthesis: 2, 1
- Glutathione metabolism: 2, 2
- Nucleotide sugar metabolism: 2, 2
- Urea cycle: 2, 1
- Propanoate metabolism: 2, 2
- Plant polysaccharide degradation: 2, 2
- Benzoate degradation: 1, 1
- Pentose and glucuronate interconversions: 1, 3
- Tryptophan metabolism: 1, 1
- Phenylalanine metabolism: 1, 1
- tRNA Charging: 1, 1
- Oxidative phosphorylation: 1, 1
- Lipopolysaccharide biosynthesis: 1, 1
- ROS detoxification: 1, 1
- Others: 1, 1
- Sulfur metabolism: 1, 2
- Tyrosine metabolism: 1, 1
- Bile acid synthesis: 1, 0
- Unassigned: 1, 1
- Reactions with no subsystem: 1, 0